L-homocysteine biosynthesis in Paraburkholderia megapolitana

Class: Amino-acid biosynthesis. Proteins placed by automatic annotation (unreviewed entries).

Sub-pathway: L-homocysteine from S-adenosyl-L-homocysteine
Step 1 of 1: adenosylhomocysteinase (EC 3.13.2.1). Genes: ahcY (SAMN05192543_108232, A0A1I3SIH7)
  S-adenosyl-L-homocysteine + H2O = L-homocysteine + adenosine [RHEA:21708]
